Oxidative phosphorylation in Gymnopus androsaceus JB14

Class: Energy metabolism. Proteins placed by automatic annotation (unreviewed entries).

Other members. Genes: BT96DRAFT_967306 (A0A6A4H6W7), BT96DRAFT_886339 (A0A6A4HBX6), BT96DRAFT_994504 (A0A6A4HM45), BT96DRAFT_986930 (A0A6A4ICW7), BT96DRAFT_1011933 (A0A6A4IDS2)
